# Glycerophospholipid metabolism - Actinobacillus lignieresii
KEGG pathway alig00564
Organism: Actinobacillus lignieresii (Prokaryotes > Bacteria > other Gammaproteobacteria > Actinobacillus)
Genes are placed on KEGG's reference pathway by orthology. The organism may not use every step.
Class: Metabolism > Lipid metabolism

[Phosphatidylethanolamine (PE) biosynthesis, PA => PS => PE (module M00093, complete in this genome)]
Step 1: Phosphatidate => CDP-diacylglycerol. CTP + Phosphatidate <=> Diphosphate + CDP-diacylglycerol (R01799, EC 2.7.7.41). Catalysed by phosphatidate cytidylyltransferase: cdsA (NCTC10568_01106).
Step 2: CDP-diacylglycerol => Phosphatidylserine. CDP-diacylglycerol + L-Serine <=> CMP + Phosphatidylserine (R01800, EC 2.7.8.8). Catalysed by CDP-diacylglycerol---serine O-phosphatidyltransferase: pssA (NCTC10568_00045).
Step 3: Phosphatidylserine => Phosphatidylethanolamine. Phosphatidylserine <=> Phosphatidylethanolamine + CO2 (R02055, EC 4.1.1.65). Catalysed by phosphatidylserine decarboxylase: psd (NCTC10568_01804).

[Further reactions]
  1,2-Diacyl-sn-glycerol => Phosphatidate. ATP + 1,2-Diacyl-sn-glycerol <=> ADP + Phosphatidate (R02240, EC 2.7.1.107). Catalysed by diacylglycerol kinase (ATP): dgkA (NCTC10568_00636).
  sn-Glycero-3-phosphocholine => sn-Glycerol 3-phosphate + Choline. sn-Glycero-3-phosphocholine + H2O <=> Choline + sn-Glycerol 3-phosphate (R01030, EC 3.1.4.46). Catalysed by glycerophosphoryl diester phosphodiesterase: glpQ (NCTC10568_01142).
  sn-Glycerol 3-phosphate <=> Glycerone phosphate. sn-Glycerol 3-phosphate + NAD+ <=> Glycerone phosphate + NADH + H+ (R00842, EC 1.1.1.94). Catalysed by glycerol-3-phosphate dehydrogenase (NAD(P)+): gpsA (NCTC10568_01793).
  1-Acyl-sn-glycerol 3-phosphate => Phosphatidate. Phosphatidate + CoA <=> 1-Acyl-sn-glycerol 3-phosphate + Acyl-CoA (R02241, EC 2.3.1.51). Catalysed by 1-acyl-sn-glycerol-3-phosphate acyltransferase: plsC (NCTC10568_01844).
  sn-Glycerol 3-phosphate <=> Glycerone phosphate. sn-Glycerol 3-phosphate + NADP+ <=> Glycerone phosphate + NADPH + H+ (R00844, EC 1.1.1.94). Catalysed by glycerol-3-phosphate dehydrogenase (NAD(P)+): gpsA.
  sn-Glycerol 3-phosphate <=> Glycerone phosphate. sn-Glycerol 3-phosphate + FAD <=> Glycerone phosphate + FADH2 (R00848, EC 1.1.5.3). Catalysed by glycerol-3-phosphate dehydrogenase: glpA (NCTC10568_01141); glycerol-3-phosphate dehydrogenase subunit B: glpB (NCTC10568_01140); glycerol-3-phosphate dehydrogenase subunit C: glpC (NCTC10568_01139).
  sn-Glycerol 3-phosphate => 1-Acyl-sn-glycerol 3-phosphate. sn-Glycerol 3-phosphate + Acyl-CoA <=> 1-Acyl-sn-glycerol 3-phosphate + CoA (R00851, EC 2.3.1.15). Catalysed by glycerol-3-phosphate O-acyltransferase: plsB (NCTC10568_01388).
  sn-Glycerol 3-phosphate => 1-Acyl-sn-glycerol 3-phosphate. Acyl phosphate + sn-Glycerol 3-phosphate <=> 1-Acyl-sn-glycerol 3-phosphate + Orthophosphate (R12241, EC 2.3.1.275). Catalysed by acyl phosphate:glycerol-3-phosphate acyltransferase: plsY (NCTC10568_01664).
  sn-Glycero-3-phosphoethanolamine => Ethanolamine + sn-Glycerol 3-phosphate. sn-Glycero-3-phosphoethanolamine + H2O <=> Ethanolamine + sn-Glycerol 3-phosphate (R01470, EC 3.1.4.46). Catalysed by glycerophosphoryl diester phosphodiesterase: glpQ.
  CDP-diacylglycerol => Phosphatidylglycerophosphate. CDP-diacylglycerol + sn-Glycerol 3-phosphate <=> CMP + Phosphatidylglycerophosphate (R01801, EC 2.7.8.5). Catalysed by CDP-diacylglycerol---glycerol-3-phosphate 3-phosphatidyltransferase: pgsA (NCTC10568_01258).
  Phosphatidylglycerophosphate => Phosphatidylglycerol. Phosphatidylglycerophosphate + H2O <=> Phosphatidylglycerol + Orthophosphate (R02029, EC 3.1.3.27). Catalysed by phosphatidylglycerophosphatase A: pgpA (NCTC10568_00233); phosphatidylglycerophosphatase B: pgpB (NCTC10568_01102).

[Modules complete in this genome]
  Phosphatidylethanolamine (PE) biosynthesis, PA => PS => PE (M00093)
